Thhalv10017149m.g targets
Eutrema salsugineum, PlantRegMap

Method: promoter scan with the factor's binding motif, no further support

Genes with the motif in their promoter (1108):
Thhalv10000009m.g Thhalv10000028m.g Thhalv10000053m.g Thhalv10000057m.g Thhalv10000074m.g Thhalv10000075m.g Thhalv10000078m.g Thhalv10000090m.g Thhalv10000139m.g Thhalv10000146m.g Thhalv10000176m.g Thhalv10000202m.g Thhalv10000222m.g Thhalv10000237m.g Thhalv10000257m.g Thhalv10000280m.g Thhalv10000283m.g Thhalv10000330m.g Thhalv10000361m.g Thhalv10000369m.g Thhalv10000374m.g Thhalv10000430m.g Thhalv10000440m.g Thhalv10000456m.g Thhalv10000548m.g
Thhalv10000558m.g Thhalv10000568m.g Thhalv10000570m.g Thhalv10000606m.g Thhalv10000670m.g Thhalv10000673m.g Thhalv10000678m.g Thhalv10000680m.g Thhalv10000685m.g Thhalv10000686m.g Thhalv10000688m.g Thhalv10000728m.g Thhalv10000730m.g Thhalv10000748m.g Thhalv10000776m.g Thhalv10000786m.g Thhalv10000790m.g Thhalv10000793m.g Thhalv10000816m.g Thhalv10000828m.g Thhalv10000836m.g Thhalv10000920m.g Thhalv10000988m.g Thhalv10000996m.g Thhalv10001044m.g
Thhalv10001069m.g Thhalv10001098m.g Thhalv10001104m.g Thhalv10001108m.g Thhalv10001110m.g Thhalv10001117m.g Thhalv10001160m.g Thhalv10001207m.g Thhalv10001228m.g Thhalv10001286m.g Thhalv10001453m.g Thhalv10001530m.g Thhalv10001551m.g Thhalv10001598m.g Thhalv10001634m.g Thhalv10001638m.g Thhalv10001669m.g Thhalv10001750m.g Thhalv10001790m.g Thhalv10001792m.g Thhalv10001802m.g Thhalv10001822m.g Thhalv10001825m.g Thhalv10001838m.g Thhalv10001842m.g
Thhalv10001847m.g Thhalv10001875m.g Thhalv10001887m.g Thhalv10001917m.g Thhalv10001939m.g Thhalv10001955m.g Thhalv10001970m.g Thhalv10002009m.g Thhalv10002020m.g Thhalv10002060m.g Thhalv10002092m.g Thhalv10002164m.g Thhalv10002173m.g Thhalv10002193m.g Thhalv10002197m.g Thhalv10002203m.g Thhalv10002232m.g Thhalv10002233m.g Thhalv10002236m.g Thhalv10002256m.g Thhalv10002264m.g Thhalv10002275m.g Thhalv10002285m.g Thhalv10002293m.g Thhalv10002332m.g
Thhalv10002333m.g Thhalv10002379m.g Thhalv10002432m.g Thhalv10002461m.g Thhalv10002477m.g Thhalv10002491m.g Thhalv10002511m.g Thhalv10002518m.g Thhalv10002537m.g Thhalv10002589m.g Thhalv10002599m.g Thhalv10002669m.g Thhalv10002674m.g Thhalv10002677m.g Thhalv10002749m.g Thhalv10002766m.g Thhalv10002771m.g Thhalv10002792m.g Thhalv10002806m.g Thhalv10002819m.g Thhalv10002826m.g Thhalv10002828m.g Thhalv10002887m.g Thhalv10002892m.g Thhalv10002902m.g
Thhalv10002948m.g Thhalv10002955m.g Thhalv10002972m.g Thhalv10002984m.g Thhalv10002995m.g Thhalv10003028m.g Thhalv10003035m.g Thhalv10003043m.g Thhalv10003060m.g Thhalv10003065m.g Thhalv10003071m.g Thhalv10003072m.g Thhalv10003130m.g Thhalv10003166m.g Thhalv10003186m.g Thhalv10003204m.g Thhalv10003309m.g Thhalv10003357m.g Thhalv10003368m.g Thhalv10003374m.g Thhalv10003389m.g Thhalv10003391m.g Thhalv10003431m.g Thhalv10003449m.g Thhalv10003490m.g
Thhalv10003517m.g Thhalv10003525m.g Thhalv10003540m.g Thhalv10003552m.g Thhalv10003608m.g Thhalv10003632m.g Thhalv10003667m.g Thhalv10003670m.g Thhalv10003673m.g Thhalv10003732m.g Thhalv10003736m.g Thhalv10003797m.g Thhalv10003823m.g Thhalv10003832m.g Thhalv10003853m.g Thhalv10003900m.g Thhalv10003913m.g Thhalv10004002m.g Thhalv10004003m.g Thhalv10004078m.g Thhalv10004173m.g Thhalv10004209m.g Thhalv10004241m.g Thhalv10004409m.g Thhalv10004415m.g
Thhalv10004426m.g Thhalv10004447m.g Thhalv10004502m.g Thhalv10004561m.g Thhalv10004564m.g Thhalv10004591m.g Thhalv10004611m.g Thhalv10004705m.g Thhalv10004730m.g Thhalv10004733m.g Thhalv10004753m.g Thhalv10004835m.g Thhalv10004837m.g Thhalv10004854m.g Thhalv10004874m.g Thhalv10004936m.g Thhalv10004987m.g Thhalv10005026m.g Thhalv10005035m.g Thhalv10005070m.g Thhalv10005075m.g Thhalv10005108m.g Thhalv10005112m.g Thhalv10005136m.g Thhalv10005155m.g
Thhalv10005170m.g Thhalv10005174m.g Thhalv10005209m.g Thhalv10005235m.g Thhalv10005240m.g Thhalv10005252m.g Thhalv10005276m.g Thhalv10005279m.g Thhalv10005293m.g Thhalv10005298m.g Thhalv10005307m.g Thhalv10005317m.g Thhalv10005330m.g Thhalv10005348m.g Thhalv10005355m.g Thhalv10005362m.g Thhalv10005364m.g Thhalv10005368m.g Thhalv10005436m.g Thhalv10005455m.g Thhalv10005465m.g Thhalv10005511m.g Thhalv10005535m.g Thhalv10005562m.g Thhalv10005569m.g
Thhalv10005578m.g Thhalv10005582m.g Thhalv10005606m.g Thhalv10005616m.g Thhalv10005635m.g Thhalv10005685m.g Thhalv10005693m.g Thhalv10005697m.g Thhalv10005801m.g Thhalv10005810m.g Thhalv10005825m.g Thhalv10005863m.g Thhalv10005920m.g Thhalv10005928m.g Thhalv10005979m.g Thhalv10006006m.g Thhalv10006060m.g Thhalv10006088m.g Thhalv10006107m.g Thhalv10006151m.g Thhalv10006176m.g Thhalv10006200m.g Thhalv10006291m.g Thhalv10006311m.g Thhalv10006315m.g
Thhalv10006319m.g Thhalv10006323m.g Thhalv10006348m.g Thhalv10006362m.g Thhalv10006380m.g Thhalv10006381m.g Thhalv10006422m.g Thhalv10006472m.g Thhalv10006474m.g Thhalv10006479m.g Thhalv10006492m.g Thhalv10006501m.g Thhalv10006507m.g Thhalv10006523m.g Thhalv10006559m.g Thhalv10006588m.g Thhalv10006599m.g Thhalv10006630m.g Thhalv10006633m.g Thhalv10006636m.g Thhalv10006650m.g Thhalv10006694m.g Thhalv10006695m.g Thhalv10006733m.g Thhalv10006778m.g
Thhalv10006793m.g Thhalv10006795m.g Thhalv10006798m.g Thhalv10006802m.g Thhalv10006826m.g Thhalv10006906m.g Thhalv10006932m.g Thhalv10006969m.g Thhalv10006991m.g Thhalv10006994m.g Thhalv10006998m.g Thhalv10007025m.g Thhalv10007063m.g Thhalv10007118m.g Thhalv10007138m.g Thhalv10007183m.g Thhalv10007186m.g Thhalv10007194m.g Thhalv10007278m.g Thhalv10007283m.g Thhalv10007287m.g Thhalv10007293m.g Thhalv10007298m.g Thhalv10007356m.g Thhalv10007372m.g
Thhalv10007401m.g Thhalv10007409m.g Thhalv10007427m.g Thhalv10007451m.g Thhalv10007501m.g Thhalv10007516m.g Thhalv10007530m.g Thhalv10007548m.g Thhalv10007648m.g Thhalv10007651m.g Thhalv10007712m.g Thhalv10007728m.g Thhalv10007840m.g Thhalv10007917m.g Thhalv10007924m.g Thhalv10007955m.g Thhalv10007956m.g Thhalv10007964m.g Thhalv10007969m.g Thhalv10007970m.g Thhalv10008074m.g Thhalv10008078m.g Thhalv10008144m.g Thhalv10008150m.g Thhalv10008166m.g
Thhalv10008184m.g Thhalv10008201m.g Thhalv10008208m.g Thhalv10008219m.g Thhalv10008304m.g Thhalv10008312m.g Thhalv10008335m.g Thhalv10008352m.g Thhalv10008356m.g Thhalv10008381m.g Thhalv10008386m.g Thhalv10008387m.g Thhalv10008398m.g Thhalv10008406m.g Thhalv10008437m.g Thhalv10008466m.g Thhalv10008520m.g Thhalv10008546m.g Thhalv10008580m.g Thhalv10008595m.g Thhalv10008627m.g Thhalv10008721m.g Thhalv10008752m.g Thhalv10008838m.g Thhalv10008891m.g
Thhalv10008988m.g Thhalv10008997m.g Thhalv10008999m.g Thhalv10009025m.g Thhalv10009035m.g Thhalv10009078m.g Thhalv10009132m.g Thhalv10009170m.g Thhalv10009172m.g Thhalv10009214m.g Thhalv10009232m.g Thhalv10009246m.g Thhalv10009273m.g Thhalv10009296m.g Thhalv10009365m.g Thhalv10009403m.g Thhalv10009456m.g Thhalv10009482m.g Thhalv10009515m.g Thhalv10009522m.g Thhalv10009580m.g Thhalv10009596m.g Thhalv10009606m.g Thhalv10009723m.g Thhalv10009769m.g
Thhalv10009810m.g Thhalv10009815m.g Thhalv10009897m.g Thhalv10009912m.g Thhalv10009924m.g Thhalv10009943m.g Thhalv10009969m.g Thhalv10009983m.g Thhalv10009992m.g Thhalv10010024m.g Thhalv10010099m.g Thhalv10010102m.g Thhalv10010194m.g Thhalv10010198m.g Thhalv10010264m.g Thhalv10010268m.g Thhalv10010281m.g Thhalv10010326m.g Thhalv10010353m.g Thhalv10010385m.g Thhalv10010397m.g Thhalv10010406m.g Thhalv10010580m.g Thhalv10010589m.g Thhalv10010605m.g
Thhalv10010616m.g Thhalv10010627m.g Thhalv10010675m.g Thhalv10010679m.g Thhalv10010734m.g Thhalv10010775m.g Thhalv10010779m.g Thhalv10010820m.g Thhalv10010890m.g Thhalv10010894m.g Thhalv10010924m.g Thhalv10010945m.g Thhalv10010952m.g Thhalv10010978m.g Thhalv10011028m.g Thhalv10011063m.g Thhalv10011064m.g Thhalv10011083m.g Thhalv10011101m.g Thhalv10011124m.g Thhalv10011138m.g Thhalv10011143m.g Thhalv10011192m.g Thhalv10011251m.g Thhalv10011252m.g
Thhalv10011262m.g Thhalv10011267m.g Thhalv10011291m.g Thhalv10011302m.g Thhalv10011335m.g Thhalv10011343m.g Thhalv10011376m.g Thhalv10011432m.g Thhalv10011479m.g Thhalv10011490m.g Thhalv10011495m.g Thhalv10011513m.g Thhalv10011597m.g Thhalv10011634m.g Thhalv10011682m.g Thhalv10011711m.g Thhalv10011714m.g Thhalv10011754m.g Thhalv10011762m.g Thhalv10011787m.g Thhalv10011806m.g Thhalv10011812m.g Thhalv10011900m.g Thhalv10011937m.g Thhalv10011965m.g
Thhalv10011975m.g Thhalv10012009m.g Thhalv10012033m.g Thhalv10012048m.g Thhalv10012053m.g Thhalv10012140m.g Thhalv10012185m.g Thhalv10012218m.g Thhalv10012229m.g Thhalv10012237m.g Thhalv10012239m.g Thhalv10012241m.g Thhalv10012245m.g Thhalv10012262m.g Thhalv10012270m.g Thhalv10012277m.g Thhalv10012298m.g Thhalv10012303m.g Thhalv10012338m.g Thhalv10012339m.g Thhalv10012368m.g Thhalv10012378m.g Thhalv10012394m.g Thhalv10012395m.g Thhalv10012400m.g
Thhalv10012428m.g Thhalv10012507m.g Thhalv10012547m.g Thhalv10012568m.g Thhalv10012619m.g Thhalv10012621m.g Thhalv10012625m.g Thhalv10012642m.g Thhalv10012709m.g Thhalv10012771m.g Thhalv10012834m.g Thhalv10012955m.g Thhalv10012958m.g Thhalv10013020m.g Thhalv10013047m.g Thhalv10013049m.g Thhalv10013125m.g Thhalv10013127m.g Thhalv10013226m.g Thhalv10013240m.g Thhalv10013262m.g Thhalv10013314m.g Thhalv10013367m.g Thhalv10013413m.g Thhalv10013420m.g
Thhalv10013441m.g Thhalv10013482m.g Thhalv10013514m.g Thhalv10013681m.g Thhalv10013686m.g Thhalv10013731m.g Thhalv10013761m.g Thhalv10013809m.g Thhalv10013823m.g Thhalv10013850m.g Thhalv10013871m.g Thhalv10013903m.g Thhalv10014036m.g Thhalv10014038m.g Thhalv10014041m.g Thhalv10014087m.g Thhalv10014093m.g Thhalv10014095m.g Thhalv10014149m.g Thhalv10014168m.g Thhalv10014221m.g Thhalv10014245m.g Thhalv10014276m.g Thhalv10014278m.g Thhalv10014289m.g
Thhalv10014321m.g Thhalv10014336m.g Thhalv10014362m.g Thhalv10014430m.g Thhalv10014438m.g Thhalv10014439m.g Thhalv10014455m.g Thhalv10014537m.g Thhalv10014552m.g Thhalv10014584m.g Thhalv10014607m.g Thhalv10014627m.g Thhalv10014766m.g Thhalv10014771m.g Thhalv10014778m.g Thhalv10014784m.g Thhalv10014794m.g Thhalv10014816m.g Thhalv10014828m.g Thhalv10014888m.g Thhalv10014911m.g Thhalv10014956m.g Thhalv10014987m.g Thhalv10014988m.g Thhalv10015005m.g
Thhalv10015013m.g Thhalv10015085m.g Thhalv10015189m.g Thhalv10015229m.g Thhalv10015240m.g Thhalv10015286m.g Thhalv10015367m.g Thhalv10015380m.g Thhalv10015385m.g Thhalv10015387m.g Thhalv10015396m.g Thhalv10015413m.g Thhalv10015443m.g Thhalv10015444m.g Thhalv10015490m.g Thhalv10015497m.g Thhalv10015503m.g Thhalv10015515m.g Thhalv10015518m.g Thhalv10015529m.g Thhalv10015533m.g Thhalv10015576m.g Thhalv10015594m.g Thhalv10015600m.g Thhalv10015630m.g
Thhalv10015638m.g Thhalv10015654m.g Thhalv10015674m.g Thhalv10015695m.g Thhalv10015698m.g Thhalv10015712m.g Thhalv10015722m.g Thhalv10015731m.g Thhalv10015762m.g Thhalv10015792m.g Thhalv10015803m.g Thhalv10015814m.g Thhalv10015819m.g Thhalv10015825m.g Thhalv10015882m.g Thhalv10015965m.g Thhalv10016020m.g Thhalv10016036m.g Thhalv10016052m.g Thhalv10016059m.g Thhalv10016065m.g Thhalv10016094m.g Thhalv10016112m.g Thhalv10016144m.g Thhalv10016160m.g
Thhalv10016239m.g Thhalv10016260m.g Thhalv10016266m.g Thhalv10016331m.g Thhalv10016383m.g Thhalv10016471m.g Thhalv10016478m.g Thhalv10016511m.g Thhalv10016553m.g Thhalv10016711m.g Thhalv10016782m.g Thhalv10016827m.g Thhalv10016884m.g Thhalv10016975m.g Thhalv10016984m.g Thhalv10016992m.g Thhalv10017019m.g Thhalv10017045m.g Thhalv10017108m.g Thhalv10017113m.g Thhalv10017144m.g Thhalv10017205m.g Thhalv10017366m.g Thhalv10017377m.g Thhalv10017414m.g
Thhalv10017424m.g Thhalv10017442m.g Thhalv10017464m.g Thhalv10017523m.g Thhalv10017547m.g Thhalv10017559m.g Thhalv10017598m.g Thhalv10017661m.g Thhalv10017664m.g Thhalv10017677m.g Thhalv10017687m.g Thhalv10017689m.g Thhalv10017725m.g Thhalv10017726m.g Thhalv10017828m.g Thhalv10017831m.g Thhalv10017837m.g Thhalv10017887m.g Thhalv10017896m.g Thhalv10017916m.g Thhalv10017945m.g Thhalv10017950m.g Thhalv10017976m.g Thhalv10017988m.g Thhalv10018010m.g
Thhalv10018033m.g Thhalv10018034m.g Thhalv10018047m.g Thhalv10018050m.g Thhalv10018059m.g Thhalv10018064m.g Thhalv10018075m.g Thhalv10018076m.g Thhalv10018093m.g Thhalv10018116m.g Thhalv10018118m.g Thhalv10018171m.g Thhalv10018178m.g Thhalv10018193m.g Thhalv10018202m.g Thhalv10018216m.g Thhalv10018263m.g Thhalv10018285m.g Thhalv10018389m.g Thhalv10018403m.g Thhalv10018418m.g Thhalv10018440m.g Thhalv10018454m.g Thhalv10018456m.g Thhalv10018478m.g
Thhalv10018484m.g Thhalv10018501m.g Thhalv10018507m.g Thhalv10018512m.g Thhalv10018556m.g Thhalv10018564m.g Thhalv10018568m.g Thhalv10018583m.g Thhalv10018709m.g Thhalv10018745m.g Thhalv10018850m.g Thhalv10018877m.g Thhalv10018942m.g Thhalv10019031m.g Thhalv10019098m.g Thhalv10019119m.g Thhalv10019150m.g Thhalv10019186m.g Thhalv10019233m.g Thhalv10019268m.g Thhalv10019272m.g Thhalv10019302m.g Thhalv10019322m.g Thhalv10019334m.g Thhalv10019395m.g
Thhalv10019396m.g Thhalv10019411m.g Thhalv10019430m.g Thhalv10019447m.g Thhalv10019473m.g Thhalv10019495m.g Thhalv10019504m.g Thhalv10019520m.g Thhalv10019528m.g Thhalv10019566m.g Thhalv10019628m.g Thhalv10019632m.g Thhalv10019634m.g Thhalv10019658m.g Thhalv10019665m.g Thhalv10019685m.g Thhalv10019718m.g Thhalv10019757m.g Thhalv10019782m.g Thhalv10019798m.g Thhalv10019809m.g Thhalv10019831m.g Thhalv10019844m.g Thhalv10019861m.g Thhalv10019864m.g
Thhalv10019866m.g Thhalv10019917m.g Thhalv10019931m.g Thhalv10019986m.g Thhalv10019994m.g Thhalv10020094m.g Thhalv10020099m.g Thhalv10020114m.g Thhalv10020134m.g Thhalv10020167m.g Thhalv10020198m.g Thhalv10020200m.g Thhalv10020240m.g Thhalv10020273m.g Thhalv10020286m.g Thhalv10020287m.g Thhalv10020302m.g Thhalv10020379m.g Thhalv10020409m.g Thhalv10020428m.g Thhalv10020435m.g Thhalv10020478m.g Thhalv10020479m.g Thhalv10020562m.g Thhalv10020592m.g
Thhalv10020595m.g Thhalv10020616m.g Thhalv10020644m.g Thhalv10020647m.g Thhalv10020707m.g Thhalv10020725m.g Thhalv10020736m.g Thhalv10020821m.g Thhalv10020849m.g Thhalv10020864m.g Thhalv10020869m.g Thhalv10020897m.g Thhalv10020923m.g Thhalv10020929m.g Thhalv10020963m.g Thhalv10020972m.g Thhalv10021039m.g Thhalv10021050m.g Thhalv10021056m.g Thhalv10021118m.g Thhalv10021125m.g Thhalv10021129m.g Thhalv10021206m.g Thhalv10021274m.g Thhalv10021309m.g
Thhalv10021327m.g Thhalv10021377m.g Thhalv10021386m.g Thhalv10021449m.g Thhalv10021479m.g Thhalv10021491m.g Thhalv10021534m.g Thhalv10021555m.g Thhalv10021565m.g Thhalv10021610m.g Thhalv10021623m.g Thhalv10021724m.g Thhalv10021769m.g Thhalv10021788m.g Thhalv10021809m.g Thhalv10021837m.g Thhalv10021838m.g Thhalv10021841m.g Thhalv10021852m.g Thhalv10021855m.g Thhalv10021904m.g Thhalv10021911m.g Thhalv10021913m.g Thhalv10021953m.g Thhalv10021970m.g
Thhalv10021978m.g Thhalv10022011m.g Thhalv10022045m.g Thhalv10022057m.g Thhalv10022075m.g Thhalv10022098m.g Thhalv10022103m.g Thhalv10022137m.g Thhalv10022151m.g Thhalv10022163m.g Thhalv10022165m.g Thhalv10022174m.g Thhalv10022181m.g Thhalv10022231m.g Thhalv10022297m.g Thhalv10022308m.g Thhalv10022314m.g Thhalv10022336m.g Thhalv10022354m.g Thhalv10022396m.g Thhalv10022421m.g Thhalv10022428m.g Thhalv10022443m.g Thhalv10022453m.g Thhalv10022455m.g
Thhalv10022536m.g Thhalv10022566m.g Thhalv10022570m.g Thhalv10022596m.g Thhalv10022606m.g Thhalv10022618m.g Thhalv10022625m.g Thhalv10022630m.g Thhalv10022661m.g Thhalv10022703m.g Thhalv10022716m.g Thhalv10022717m.g Thhalv10022726m.g Thhalv10022744m.g Thhalv10022766m.g Thhalv10022812m.g Thhalv10022813m.g Thhalv10022817m.g Thhalv10022822m.g Thhalv10022860m.g Thhalv10022871m.g Thhalv10022878m.g Thhalv10022914m.g Thhalv10022978m.g Thhalv10023037m.g
Thhalv10023052m.g Thhalv10023055m.g Thhalv10023076m.g Thhalv10023122m.g Thhalv10023139m.g Thhalv10023141m.g Thhalv10023149m.g Thhalv10023199m.g Thhalv10023225m.g Thhalv10023229m.g Thhalv10023238m.g Thhalv10023249m.g Thhalv10023250m.g Thhalv10023261m.g Thhalv10023265m.g Thhalv10023282m.g Thhalv10023299m.g Thhalv10023338m.g Thhalv10023416m.g Thhalv10023482m.g Thhalv10023497m.g Thhalv10023507m.g Thhalv10023529m.g Thhalv10023538m.g Thhalv10023558m.g
Thhalv10023586m.g Thhalv10023590m.g Thhalv10023619m.g Thhalv10023628m.g Thhalv10023629m.g Thhalv10023654m.g Thhalv10023699m.g Thhalv10023701m.g Thhalv10023726m.g Thhalv10023760m.g Thhalv10023768m.g Thhalv10023819m.g Thhalv10023949m.g Thhalv10023995m.g Thhalv10024002m.g Thhalv10024062m.g Thhalv10024069m.g Thhalv10024102m.g Thhalv10024122m.g Thhalv10024174m.g Thhalv10024184m.g Thhalv10024190m.g Thhalv10024193m.g Thhalv10024229m.g Thhalv10024235m.g
Thhalv10024252m.g Thhalv10024253m.g Thhalv10024261m.g Thhalv10024312m.g Thhalv10024323m.g Thhalv10024325m.g Thhalv10024336m.g Thhalv10024337m.g Thhalv10024375m.g Thhalv10024420m.g Thhalv10024447m.g Thhalv10024450m.g Thhalv10024456m.g Thhalv10024467m.g Thhalv10024475m.g Thhalv10024481m.g Thhalv10024555m.g Thhalv10024589m.g Thhalv10024594m.g Thhalv10024713m.g Thhalv10024715m.g Thhalv10024754m.g Thhalv10024769m.g Thhalv10024771m.g Thhalv10024803m.g
Thhalv10024847m.g Thhalv10024880m.g Thhalv10024898m.g Thhalv10025032m.g Thhalv10025096m.g Thhalv10025109m.g Thhalv10025136m.g Thhalv10025146m.g Thhalv10025166m.g Thhalv10025210m.g Thhalv10025254m.g Thhalv10025348m.g Thhalv10025415m.g Thhalv10025459m.g Thhalv10025469m.g Thhalv10025473m.g Thhalv10025477m.g Thhalv10025479m.g Thhalv10025521m.g Thhalv10025525m.g Thhalv10025580m.g Thhalv10025592m.g Thhalv10025601m.g Thhalv10025659m.g Thhalv10025662m.g
Thhalv10025677m.g Thhalv10025678m.g Thhalv10025712m.g Thhalv10025736m.g Thhalv10025760m.g Thhalv10025774m.g Thhalv10025849m.g Thhalv10025871m.g Thhalv10025944m.g Thhalv10025961m.g Thhalv10025996m.g Thhalv10026006m.g Thhalv10026059m.g Thhalv10026072m.g Thhalv10026093m.g Thhalv10026097m.g Thhalv10026100m.g Thhalv10026169m.g Thhalv10026175m.g Thhalv10026192m.g Thhalv10026230m.g Thhalv10026232m.g Thhalv10026257m.g Thhalv10026295m.g Thhalv10026305m.g
Thhalv10026337m.g Thhalv10026407m.g Thhalv10026504m.g Thhalv10026511m.g Thhalv10026547m.g Thhalv10026557m.g Thhalv10026573m.g Thhalv10026577m.g Thhalv10026609m.g Thhalv10026619m.g Thhalv10026632m.g Thhalv10026651m.g Thhalv10026665m.g Thhalv10026668m.g Thhalv10026675m.g Thhalv10026686m.g Thhalv10026689m.g Thhalv10026728m.g Thhalv10026760m.g Thhalv10026793m.g Thhalv10026796m.g Thhalv10026817m.g Thhalv10026829m.g Thhalv10026834m.g Thhalv10026858m.g
Thhalv10026890m.g Thhalv10026900m.g Thhalv10026920m.g Thhalv10026923m.g Thhalv10026952m.g Thhalv10026999m.g Thhalv10027007m.g Thhalv10027031m.g Thhalv10027034m.g Thhalv10027050m.g Thhalv10027061m.g Thhalv10027071m.g Thhalv10027075m.g Thhalv10027076m.g Thhalv10027092m.g Thhalv10027115m.g Thhalv10027188m.g Thhalv10027211m.g Thhalv10027248m.g Thhalv10027267m.g Thhalv10027274m.g Thhalv10027293m.g Thhalv10027315m.g Thhalv10027323m.g Thhalv10027326m.g
Thhalv10027339m.g Thhalv10027375m.g Thhalv10027383m.g Thhalv10027398m.g Thhalv10027401m.g Thhalv10027406m.g Thhalv10027409m.g Thhalv10027414m.g Thhalv10027456m.g Thhalv10027527m.g Thhalv10027538m.g Thhalv10027555m.g Thhalv10027569m.g Thhalv10027579m.g Thhalv10027583m.g Thhalv10027606m.g Thhalv10027613m.g Thhalv10027624m.g Thhalv10027640m.g Thhalv10027647m.g Thhalv10027793m.g Thhalv10027818m.g Thhalv10027829m.g Thhalv10027879m.g Thhalv10028007m.g
Thhalv10028014m.g Thhalv10028042m.g Thhalv10028061m.g Thhalv10028085m.g Thhalv10028089m.g Thhalv10028111m.g Thhalv10028126m.g Thhalv10028133m.g Thhalv10028141m.g Thhalv10028206m.g Thhalv10028219m.g Thhalv10028300m.g Thhalv10028328m.g Thhalv10028377m.g Thhalv10028393m.g Thhalv10028402m.g Thhalv10028412m.g Thhalv10028504m.g Thhalv10028553m.g Thhalv10028589m.g Thhalv10028601m.g Thhalv10028626m.g Thhalv10028706m.g Thhalv10028711m.g Thhalv10028714m.g
Thhalv10028805m.g Thhalv10028904m.g Thhalv10028923m.g Thhalv10028992m.g Thhalv10029035m.g Thhalv10029059m.g Thhalv10029064m.g Thhalv10029107m.g Thhalv10029108m.g Thhalv10029111m.g Thhalv10029132m.g Thhalv10029197m.g Thhalv10029211m.g Thhalv10029212m.g Thhalv10029223m.g Thhalv10029225m.g Thhalv10029232m.g Thhalv10029233m.g Thhalv10029259m.g Thhalv10029275m.g Thhalv10029282m.g Thhalv10029326m.g Thhalv10029338m.g Thhalv10029356m.g Thhalv10029396m.g
Thhalv10029433m.g Thhalv10029438m.g Thhalv10029472m.g Thhalv10029473m.g Thhalv10029484m.g Thhalv10029488m.g Thhalv10029515m.g Thhalv10029530m.g
